Valine, leucine and isoleucine biosynthesis - Edwardsiella anguillarum
KEGG pathway ete00290
Organism: Edwardsiella anguillarum (Prokaryotes > Bacteria > Enterobacteria > Edwardsiella)
The steps and any description are KEGG's general ones. This genome's genes are matched to them by orthology.
Class: Metabolism > Amino acid metabolism

Valine/isoleucine biosynthesis, pyruvate => valine / 2-oxobutanoate => isoleucine (module M00019, complete in this genome):
Step 1: Pyruvate => (S)-2-Acetolactate. (S)-2-Acetolactate + CO2 <=> 2 Pyruvate (R00226, EC 2.2.1.6). Catalysed by acetolactate synthase I/II/III large subunit: ilvB (ETEE_1848), ilvB (ETEE_2390); acetolactate synthase I/III small subunit: ilvH (ETEE_2391); acetolactate synthase II small subunit: ilvM (ETEE_1849).
Step 2: (S)-2-Acetolactate <=> 3-Hydroxy-3-methyl-2-oxobutanoic acid (R05071, EC 1.1.1.86). Catalysed by ketol-acid reductoisomerase: ilvC (ETEE_1854).
Step 3: 3-Hydroxy-3-methyl-2-oxobutanoic acid <=> (R)-2,3-Dihydroxy-3-methylbutanoate. (R)-2,3-Dihydroxy-3-methylbutanoate + NADP+ <=> 3-Hydroxy-3-methyl-2-oxobutanoic acid + NADPH + H+ (R04440, EC 1.1.1.86). Catalysed by ketol-acid reductoisomerase: ilvC.
- Alternative to steps 2-3: (S)-2-Acetolactate => (R)-2,3-Dihydroxy-3-methylbutanoate. (R)-2,3-Dihydroxy-3-methylbutanoate + NADP+ <=> (S)-2-Acetolactate + NADPH + H+ (R04439, EC 1.1.1.86). Catalysed by ketol-acid reductoisomerase: ilvC.
Step 4: (R)-2,3-Dihydroxy-3-methylbutanoate => 3-Methyl-2-oxobutanoic acid. (R)-2,3-Dihydroxy-3-methylbutanoate <=> 3-Methyl-2-oxobutanoic acid + H2O (R04441, EC 4.2.1.9). Catalysed by dihydroxy-acid dehydratase: ilvD (ETEE_1851).
Step 5: 3-Methyl-2-oxobutanoic acid => L-Valine. L-Valine + 2-Oxoglutarate <=> 3-Methyl-2-oxobutanoic acid + L-Glutamate (R01214, EC 2.6.1.42). Catalysed by branched-chain amino acid aminotransferase: ilvE (ETEE_1850).
Step 6: New starting compound: 2-Oxobutanoate => (S)-2-Aceto-2-hydroxybutanoate. Pyruvate + 2-Oxobutanoate <=> (S)-2-Aceto-2-hydroxybutanoate + CO2 (R08648, EC 2.2.1.6). Catalysed by acetolactate synthase I/II/III large subunit: ilvB; acetolactate synthase I/III small subunit: ilvH; acetolactate synthase II small subunit: ilvM.
Step 7: (S)-2-Aceto-2-hydroxybutanoate <=> (R)-3-Hydroxy-3-methyl-2-oxopentanoate (R05069, EC 1.1.1.86). Catalysed by ketol-acid reductoisomerase: ilvC.
Step 8: (R)-3-Hydroxy-3-methyl-2-oxopentanoate <=> (R)-2,3-Dihydroxy-3-methylpentanoate. (R)-2,3-Dihydroxy-3-methylpentanoate + NADP+ <=> (R)-3-Hydroxy-3-methyl-2-oxopentanoate + NADPH + H+ (R05068, EC 1.1.1.86). Catalysed by ketol-acid reductoisomerase: ilvC.
Step 9: (R)-2,3-Dihydroxy-3-methylpentanoate => (S)-3-Methyl-2-oxopentanoic acid. (R)-2,3-Dihydroxy-3-methylpentanoate <=> (S)-3-Methyl-2-oxopentanoic acid + H2O (R05070, EC 4.2.1.9). Catalysed by dihydroxy-acid dehydratase: ilvD.
Step 10: (S)-3-Methyl-2-oxopentanoic acid => L-Isoleucine. L-Isoleucine + 2-Oxoglutarate <=> (S)-3-Methyl-2-oxopentanoic acid + L-Glutamate (R02199, EC 2.6.1.42). Catalysed by branched-chain amino acid aminotransferase: ilvE.

Leucine biosynthesis, 2-oxoisovalerate => 2-oxoisocaproate (module M00432, complete in this genome):
Step 1: 3-Methyl-2-oxobutanoic acid + Acetyl-CoA => alpha-Isopropylmalate. alpha-Isopropylmalate + CoA <=> Acetyl-CoA + 3-Methyl-2-oxobutanoic acid + H2O (R01213, EC 2.3.3.13). Catalysed by 2-isopropylmalate synthase: leuA (ETEE_2386).
Step 2: alpha-Isopropylmalate <=> (2R,3S)-3-Isopropylmalate. alpha-Isopropylmalate <=> 2-Isopropylmaleate + H2O (R03968, EC 4.2.1.33). Catalysed by 3-isopropylmalate/(R)-2-methylmalate dehydratase large subunit: leuC (ETEE_4039), leuC (ETEE_2384); 3-isopropylmalate/(R)-2-methylmalate dehydratase small subunit: leuD (ETEE_4040), leuD (ETEE_2383). Then: (2R,3S)-3-Isopropylmalate <=> 2-Isopropylmaleate + H2O (R04001, EC 4.2.1.33). Catalysed by 3-isopropylmalate/(R)-2-methylmalate dehydratase large subunit: leuC; 3-isopropylmalate/(R)-2-methylmalate dehydratase small subunit: leuD.
Step 3: (2R,3S)-3-Isopropylmalate => 4-Methyl-2-oxopentanoate. (2R,3S)-3-Isopropylmalate + NAD+ <=> (2S)-2-Isopropyl-3-oxosuccinate + NADH + H+ (R04426, EC 1.1.1.85). Catalysed by 3-isopropylmalate dehydrogenase: leuB (ETEE_2385). Then: 4-Methyl-2-oxopentanoate + CO2 <=> (2S)-2-Isopropyl-3-oxosuccinate (R01652). Non-enzymatic.

Isoleucine biosynthesis, pyruvate => 2-oxobutanoate (module M00535, partly present):
Step 1: Pyruvate => (R)-2-Methylmalate. Reaction R07399. No gene is listed for this step.
Step 2: (R)-2-Methylmalate => 2-Methylmaleate. (R)-2-Methylmalate <=> 2-Methylmaleate + H2O (R03896, EC 4.2.1.35). Catalysed by 3-isopropylmalate/(R)-2-methylmalate dehydratase large subunit: leuC; 3-isopropylmalate/(R)-2-methylmalate dehydratase small subunit: leuD.
Step 3: 2-Methylmaleate => D-erythro-3-Methylmalate. 2-Methylmaleate + H2O <=> D-erythro-3-Methylmalate (R03898, EC 4.2.1.35). Catalysed by 3-isopropylmalate/(R)-2-methylmalate dehydratase large subunit: leuC; 3-isopropylmalate/(R)-2-methylmalate dehydratase small subunit: leuD.
Step 4: D-erythro-3-Methylmalate => 2-Oxobutanoate. 2-Oxobutanoate + CO2 + NADH + H+ <=> D-erythro-3-Methylmalate + NAD+ (R00994, EC 1.1.1.85). Catalysed by 3-isopropylmalate dehydrogenase: leuB.

Further reactions:
- L-Threonine => 2-Oxobutanoate. L-Threonine <=> 2-Oxobutanoate + Ammonia (R00996, EC 4.3.1.19). Catalysed by threonine dehydratase: ilvA (ETEE_1852), ilvA (ETEE_2776).
- 3-Methyl-2-oxobutanoic acid <=> L-Valine. L-Valine + Pyruvate <=> 3-Methyl-2-oxobutanoic acid + L-Alanine (R01215, EC 2.6.1.66). Catalysed by valine--pyruvate aminotransferase: avtA (ETEE_1790); alanine-synthesizing transaminase: alaA (ETEE_0415).
- L-Leucine <=> 4-Methyl-2-oxopentanoate. L-Leucine + 2-Oxoglutarate <=> 4-Methyl-2-oxopentanoate + L-Glutamate (R01090, EC 2.6.1.42). Catalysed by branched-chain amino acid aminotransferase: ilvE.

Modules complete in this genome:
- Valine/isoleucine biosynthesis, pyruvate => valine / 2-oxobutanoate => isoleucine (M00019)
- Isoleucine biosynthesis, threonine => 2-oxobutanoate => isoleucine (M00570)
- Leucine biosynthesis, 2-oxoisovalerate => 2-oxoisocaproate (M00432)
